Clusters of the STRING functional association network
Organism: Nitratireductor aquibiodomus
Each line gives the genes, then the name.

A33O_04613; A33O_04618; A33O_21136; A33O_11218; A33O_11203; A33O_12794; GCA_001696575_01603; A33O_14697; A33O_15656; A33O_17044; A33O_17049; A33O_17059; A33O_17064 -> Mostly uncharacterized, incl. BioY family, and O-Antigen ligase
A33O_04613; A33O_04618; A33O_12794; GCA_001696575_01603; A33O_14697; A33O_15656 -> Mixed, incl. BioY family, and O-Antigen ligase
GCA_001696575_00118; A33O_01757; A33O_07705; A33O_07715; A33O_07720 -> Mixed, incl. Lysozyme activity, and Regulation of isomerase activity
gatB; A33O_10833; gatA; gatC; aspS -> glutaminyl-tRNA synthase (glutamine-hydrolyzing) activity, and aspartate-tRNA ligase activity
A33O_21296; A33O_21301; A33O_21306; A33O_21311; A33O_21316; A33O_21326; glmU; glmS; GCA_001696575_01005; GCA_001696575_01034; A33O_10663; A33O_10658; A33O_12664; A33O_12669; GCA_001696575_01571; GCA_001696575_01572; A33O_14662; A33O_14667; A33O_14677; A33O_14692; A33O_06612; A33O_06607; A33O_06602; A33O_06597; A33O_06592; A33O_06587; A33O_06577; A33O_06572; GCA_001696575_01825; GCA_001696575_01826; GCA_001696575_01827; GCA_001696575_01828; GCA_001696575_01829; GCA_001696575_01830; GCA_001696575_01831; GCA_001696575_01832; GCA_001696575_01833; A33O_16949; A33O_01460; A33O_01455; A33O_01445; GCA_001696575_02332; A33O_13568; glmM; A33O_14200; A33O_22010; A33O_05180; A33O_05175; ttcA; A33O_17459; A33O_17464; A33O_17469; A33O_17474; A33O_07132; A33O_07137; A33O_07147 -> Mixed, incl. Carbohydrate biosynthetic process, and Nucleotide-sugar metabolic process
glmU; glmS; GCA_001696575_01005; GCA_001696575_01034; A33O_10663; A33O_10658; A33O_12664; A33O_12669; GCA_001696575_01571; GCA_001696575_01572; A33O_14662; A33O_14667; A33O_14677; A33O_14692; A33O_06612; A33O_06607; A33O_06602; A33O_06597; A33O_06592; A33O_06587; A33O_06577; A33O_06572; GCA_001696575_01825; GCA_001696575_01826; GCA_001696575_01827; GCA_001696575_01828; GCA_001696575_01829; GCA_001696575_01830; GCA_001696575_01831; GCA_001696575_01832; GCA_001696575_01833; A33O_16949; A33O_01460; A33O_01455; A33O_01445; GCA_001696575_02332; A33O_13568; glmM; A33O_22010; A33O_05180; A33O_05175; ttcA; A33O_17459; A33O_17464; A33O_17469; A33O_17474; A33O_07132; A33O_07137; A33O_07147 -> Mixed, incl. Carbohydrate biosynthetic process, and NAD dependent epimerase/dehydratase family
glmU; glmS; GCA_001696575_01005; GCA_001696575_01034; A33O_10663; A33O_10658; A33O_12664; A33O_12669; GCA_001696575_01571; GCA_001696575_01572; A33O_14662; A33O_14667; A33O_14677; A33O_14692; A33O_06612; A33O_06607; A33O_06602; A33O_06597; A33O_06592; A33O_06587; A33O_06577; A33O_06572; GCA_001696575_01825; GCA_001696575_01826; GCA_001696575_01827; GCA_001696575_01828; GCA_001696575_01829; GCA_001696575_01830; GCA_001696575_01831; GCA_001696575_01832; GCA_001696575_01833; A33O_01460; A33O_01455; A33O_01445; GCA_001696575_02332; A33O_13568; glmM; A33O_22010; A33O_05180; A33O_05175; A33O_07132; A33O_07137; A33O_07147 -> Mixed, incl. Carbohydrate biosynthetic process, and NAD dependent epimerase/dehydratase family
glmU; glmS; A33O_10663; A33O_10658; GCA_001696575_01571; GCA_001696575_01572; A33O_14667; A33O_14677; A33O_14692; A33O_06612; A33O_06607; A33O_06602; A33O_06597; A33O_06592; A33O_06587; A33O_06577; A33O_06572; GCA_001696575_01825; GCA_001696575_01826; GCA_001696575_01827; GCA_001696575_01828; GCA_001696575_01829; GCA_001696575_01830; GCA_001696575_01831; GCA_001696575_01832; GCA_001696575_01833; A33O_01460; A33O_01455; A33O_01445; A33O_13568; glmM; A33O_22010; A33O_07132; A33O_07137; A33O_07147 -> Carbohydrate biosynthetic process, and Polysaccharide export protein
glmU; glmS; A33O_10663; A33O_10658; A33O_14667; A33O_14677; A33O_14692; A33O_06612; A33O_06607; A33O_06602; A33O_06597; A33O_06592; A33O_06587; GCA_001696575_01825; GCA_001696575_01826; GCA_001696575_01827; GCA_001696575_01828; GCA_001696575_01829; GCA_001696575_01830; GCA_001696575_01831; GCA_001696575_01832; GCA_001696575_01833; A33O_01460; A33O_01445; A33O_13568; glmM; A33O_22010; A33O_07132; A33O_07137; A33O_07147 -> Carbohydrate biosynthetic process, and Polysaccharide export protein
glmU; glmS; A33O_10658; A33O_14667; A33O_14677; A33O_14692; GCA_001696575_01825; GCA_001696575_01826; GCA_001696575_01827; GCA_001696575_01828; GCA_001696575_01829; GCA_001696575_01830; GCA_001696575_01831; GCA_001696575_01832; GCA_001696575_01833; A33O_13568; glmM -> Mixed, incl. O-Antigen nucleotide sugar biosynthesis, and Glycosyl transferases group 1
GCA_001696575_01825; GCA_001696575_01826; GCA_001696575_01827; GCA_001696575_01828; GCA_001696575_01829; GCA_001696575_01830; GCA_001696575_01831 -> Mixed, incl. O-Antigen nucleotide sugar biosynthesis, and ABC-2 type transporter
A33O_10658; A33O_14667; A33O_14677; A33O_14692; A33O_13568 -> Nucleotidyl transferase domain, and Alpha-D-phosphohexomutase superfamily
A33O_10663; A33O_06612; A33O_06607; A33O_06602; A33O_06597; A33O_06592; A33O_06587; A33O_01460; A33O_01445; A33O_22010; A33O_07132; A33O_07137; A33O_07147 -> Mixed, incl. Bacterial sugar transferase, and Chain length determinant protein
A33O_06592; A33O_06587; A33O_01460; A33O_07132; A33O_07137; A33O_07147 -> Chain length determinant protein, and Polysaccharide export protein
GCA_001696575_01034; A33O_12664; A33O_14662; A33O_05180; A33O_05175 -> O antigen metabolic process, and NAD(P)-binding domain
A33O_16949; ttcA; A33O_17459; A33O_17464; A33O_17469; A33O_17474 -> Mixed, incl. Mannosylation, and PP-loop family
A33O_21306; A33O_21311; A33O_21316; A33O_21326; A33O_14200 -> Nucleotide-sugar biosynthetic process, and Protein of unknown function DUF1344
A33O_01567; rne; nnrE; A33O_21601; rph; A33O_11385; GCA_001696575_03110; rnr; A33O_00395; GCA_001696575_03414; rnd; A33O_23189; A33O_04965 -> Mixed, incl. RNA catabolic process, and 3-5 exonuclease domain
A33O_08961; A33O_12539; A33O_13868; A33O_14305; A33O_07916; A33O_11360; A33O_19629; A33O_12052; A33O_12067; A33O_12072; A33O_12077; A33O_23389; A33O_05715 -> Mixed, incl. Acetyltransferase (GNAT) domain, and Flp/Fap pilin component
A33O_08961; A33O_13868; A33O_14305; A33O_11360; A33O_12072; A33O_05715 -> Mixed, incl. Acetyltransferase (GNAT) domain, and NUDIX domain
A33O_21601; rph; A33O_11385; rnr; rnd; A33O_23189 -> Exoribonuclease activity, producing 5-phosphomonoesters, and mRNA processing
A33O_01887; GCA_001696575_00907; A33O_14612; A33O_14617; A33O_07560; A33O_13263; A33O_01045; A33O_22479; A33O_22474; A33O_09064; GCA_001696575_02581; A33O_09124; A33O_15888; A33O_15893; A33O_05535; A33O_21526; A33O_21521; A33O_21456; GCA_001696575_02944; A33O_08371; A33O_08366; A33O_08311; A33O_08291; A33O_08126; A33O_00280; A33O_00285; A33O_00290; GCA_001696575_03237; A33O_00305; A33O_00320; A33O_00325; A33O_00390; A33O_10239; acpS; A33O_10229; A33O_10219; GCA_001696575_04174; A33O_09969 -> Mostly uncharacterized, incl. Cellular response to DNA damage stimulus, and Protein of unknown function DUF983
A33O_01887; GCA_001696575_00907; A33O_14612; A33O_14617; A33O_07560; A33O_13263; A33O_01045; A33O_22479; A33O_22474; A33O_15888; A33O_15893; A33O_21526; A33O_21521; A33O_21456; GCA_001696575_02944; A33O_08311; A33O_08126; A33O_00280; A33O_00285; A33O_00290; GCA_001696575_03237; A33O_00305; A33O_00320; A33O_00325; A33O_00390; A33O_10239 -> Mostly uncharacterized, incl. Protein of unknown function DUF983, and DNA ligase (ATP) activity
A33O_01887; GCA_001696575_00907; A33O_14612; A33O_14617; A33O_07560; A33O_01045; A33O_22479; A33O_22474; A33O_15888; A33O_15893; A33O_21526; A33O_21521; A33O_21456; GCA_001696575_02944; A33O_08311; A33O_08126; A33O_00390; A33O_10239 -> Mixed, incl. Protein of unknown function DUF983, and DNA ligase (ATP) activity
A33O_01887; A33O_14612; A33O_14617; A33O_01045; A33O_22479; A33O_21526; A33O_21521; A33O_21456; GCA_001696575_02944; A33O_08311; A33O_08126; A33O_00390; A33O_10239 -> Mixed, incl. Protein of unknown function DUF983, and DNA ligase (ATP) activity
A33O_01045; A33O_22479; A33O_08311; A33O_08126; A33O_00390 -> Mixed, incl. Protein of unknown function DUF983
A33O_01887; A33O_21526; A33O_21521; A33O_21456; GCA_001696575_02944; A33O_10239 -> Mixed, incl. DNA ligase (ATP) activity, and Peptidase S26
GCA_001696575_00907; A33O_07560; A33O_22474; A33O_15888; A33O_15893 -> Mixed, incl. Peptidyl-serine acetylation, and Glutathione oxidoreductase activity
A33O_00280; A33O_00285; A33O_00290; GCA_001696575_03237; A33O_00305 -> Mixed, incl. DUF218 domain, and DnaJ domain
A33O_09064; GCA_001696575_02581; A33O_09124; A33O_05535; A33O_08371; A33O_08366; A33O_08291; acpS; A33O_10229; A33O_10219; GCA_001696575_04174; A33O_09969 -> Mostly uncharacterized, incl. Cyclase activity, and MSF-type transporter YcaD-like
A33O_05535; A33O_08371; A33O_08366; A33O_08291; A33O_09969 -> Mixed, incl. UspA, and Co-chaperone DjlA, N-terminal
A33O_10738; A33O_10733; A33O_17014; A33O_02698; A33O_13303; A33O_13328; A33O_13343; GCA_001696575_02329; A33O_13573; A33O_13633; A33O_22509; A33O_22499; A33O_22494; A33O_22489; A33O_22484; rppH; GCA_001696575_02682; apaG; A33O_19624; A33O_06997; A33O_04835; dapF; A33O_04825; A33O_09714; A33O_09704; A33O_09699; A33O_09694; A33O_09689; A33O_09684; tsaD -> Mostly uncharacterized, incl. tRNA threonylcarbamoyladenosine modification, and DNA N-glycosylase activity
A33O_13328; A33O_13343; GCA_001696575_02329; A33O_13573; A33O_22509; A33O_22499; A33O_22494; A33O_22489; A33O_22484; A33O_19624; A33O_09704; A33O_09699; A33O_09694; A33O_09689; A33O_09684; tsaD -> Mixed, incl. tRNA threonylcarbamoyladenosine modification, and aspartate-tRNA ligase activity
A33O_13328; A33O_13343; GCA_001696575_02329; A33O_13573; A33O_19624; A33O_09704; A33O_09699; A33O_09694; A33O_09689; A33O_09684; tsaD -> Mixed, incl. tRNA threonylcarbamoyladenosine modification, and Serine/threonine-protein kinase
A33O_09704; A33O_09699; A33O_09694; A33O_09689; A33O_09684 -> Mixed, incl. YCII-related, and PUA-like superfamily
A33O_22509; A33O_22499; A33O_22494; A33O_22489; A33O_22484 -> Mixed, incl. aspartate-tRNA ligase activity, and Cyclic-nucleotide phosphodiesterase activity
A33O_10738; A33O_10733; A33O_02698; A33O_13303; rppH; GCA_001696575_02682; A33O_04835; dapF; A33O_04825; A33O_09714 -> Mixed, incl. Methylthiotransferase activity, and Protein of unknown function DUF1328
rppH; A33O_04835; dapF; A33O_04825; A33O_09714 -> Mixed, incl. Methylthiotransferase activity, and Protein of unknown function DUF1328
A33O_01662; A33O_08481; A33O_11722; hemH; GCA_001696575_01529; cysC; cysD; hemE; A33O_13773; A33O_23654; A33O_23649; A33O_23644; cysH; GCA_001696575_03053; cobQ; A33O_07267; A33O_03288; cobT; cobS; A33O_03273; A33O_03268; A33O_03258; A33O_03253; A33O_03248; A33O_03243; A33O_03238; A33O_03233; cobH; A33O_03223; cobN; A33O_03208; A33O_03198; A33O_03193; cobD; A33O_03183; hemC; A33O_09664 -> Tetrapyrrole biosynthetic process
cobQ; A33O_03288; cobT; cobS; A33O_03273; A33O_03258; A33O_03253; A33O_03248; A33O_03243; A33O_03238; A33O_03233; cobH; A33O_03223; cobN; A33O_03198; A33O_03193; cobD; A33O_03183 -> Cobalamin metabolic process
